Glycine biosynthesis in Georgenia ruanii

Class: Amino-acid biosynthesis. Proteins placed by automatic annotation (unreviewed entries).

Sub-pathway: glycine from L-serine
Step 1 of 1: glycine hydroxymethyltransferase (EC 2.1.2.1). Genes: glyA (GB882_01825, A0A7J9UU49), glyA (GB882_11260, A0A7J9UX95)
  (6R)-5,10-methylene-5,6,7,8-tetrahydrofolate + glycine + H2O = (6S)-5,6,7,8-tetrahydrofolate + L-serine [RHEA:15481]
